protein > postranslational modification > kinase > receptor like cytoplasmatic kinase VII;protein > postranslational modification > kinase;protein
Chlamydomonas reinhardtii, MapMan bin assignment (MapMan 3, JGI v5.5)

Parent bin: protein > postranslational modification > kinase > receptor like cytoplasmatic kinase VII;protein > postranslational modification
Child terms with annotated genes: protein > postranslational modification > kinase > receptor like cytoplasmatic kinase VII;protein > postranslational modification > kinase;protein > postranslational modification (1)

protein > postranslational modification > kinase > receptor like cytoplasmatic kinase VII;protein > postranslational modification > kinase;protein > postranslational modification (1):
CHLRE_03g206369v5
